# Zkscan7
Organism: Mus musculus (translated from human by orthology)
Identifier: E9PVW1

Regulation collected from pathway and interaction resources:
- Foxp3 (Forkhead box protein P3) regulates transcription of Zkscan7 [HTRIdb; PMID 20554955]
- Pgr (Progesterone receptor) induces transcription of Zkscan7 [HTRI, HTRIdb, DoRothEA confidence D; PMID 20034404]
- Binding partners, no direction known: Nfic [HPRD, SPIKE; PMID 16189514]; Scand1 [HPRD, HuRI, IntAct, SPIKE; PMID 16189514, 25416956]; Zkscan4 [HINT, HuRI, IntAct; PMID 26871637, 25416956, 31515488, 32296183]